Thiamine biosynthesis in Leptolyngbya boryana IAM M-101

Genome GCF_002142475.1 (Cyanobacteriota); 7 of 11 orthologous groups present.

- ThiC, 4-amino-2-methyl-5-hydroxymethylpyrimidine (HMP) synthase ThiC (COG0422; EC 4.1.99.17): LBWT_RS10200 (WP_017289299.1, 457 aa)
  5-amino-1-(5-phospho-beta-D-ribosyl)imidazole + S-adenosyl-L-methionine = 4-amino-2-methyl-5-(phosphooxymethyl)pyrimidine + CO + 5'-deoxyadenosine + formate + L-methionine + 3 H(+)
- ThiD, Hydroxymethylpyrimidine/phosphomethylpyrimidine kinase (COG0351; EC 2.7.1.49;EC 2.7.4.7): LBWT_RS13955 (WP_017288541.1, 271 aa)
  4-amino-5-hydroxymethyl-2-methylpyrimidine + ATP = 4-amino-2-methyl-5-(phosphooxymethyl)pyrimidine + ADP + H(+); 4-amino-2-methyl-5-(phosphooxymethyl)pyrimidine + ATP = 4-amino-2-methyl-5-(diphosphooxymethyl)pyrimidine + ADP
- ThiS, Sulfur carrier protein ThiS (COG2104): LBWT_RS21390 (WP_017287025.1, 67 aa)
- ThiE, Thiamine monophosphate synthase (COG0352; EC 2.5.1.3): LBWT_RS21385 (WP_017287026.1, 351 aa)
  (1) 2-[(2R,5Z)-2-carboxy-4-methylthiazol-5(2H)-ylidene]ethyl phosphate + 4-amino-2-methyl-5-(diphosphooxymethyl)pyrimidine + 2 H(+) = thiamine phosphate + CO2 + diphosphate. (2) 2-(2-carboxy-4-methylthiazol-5-yl)ethyl phosphate + 4-amino-2-methyl-5-(diphosphooxymethyl)pyrimidine + 2 H(+) = thiamine phosphate + CO2 + diphosphate. (3) 4-methyl-5-(2-phosphooxyethyl)-thiazole + 4-amino-2-methyl-5-(diphosphooxymethyl)pyrimidine + H(+) = thiamine phosphate + diphosphate
- ThiG, Thiazole synthase ThiGH, ThiG subunit (COG2022; EC 2.8.1.10): LBWT_RS33615 (WP_017287832.1, 275 aa)
  [ThiS sulfur-carrier protein]-C-terminal-Gly-aminoethanethioate + 2-iminoacetate + 1-deoxy-D-xylulose 5-phosphate = [ThiS sulfur-carrier protein]-C-terminal Gly-Gly + 2-[(2R,5Z)-2-carboxy-4-methylthiazol-5(2H)-ylidene]ethyl phosphate + 2 H2O + H(+)
- ThiH, 2-iminoacetate synthase ThiH (COG1060; EC 4.1.99.19): LBWT_RS16565 (WP_017288023.1, 323 aa), LBWT_RS16915 (WP_017287952.1, 375 aa)
  L-tyrosine + S-adenosyl-L-methionine + NADPH = 2-iminoacetate + 4-methylphenol + 5'-deoxyadenosine + L-methionine + NADP(+)
- ThiL, Thiamine monophosphate kinase (COG0611; EC 2.7.4.16): LBWT_RS11010 (WP_017289137.1, 320 aa)
  thiamine phosphate + ATP = thiamine diphosphate + ADP
Not found in this genome: ThiI (COG0301), ThiM (COG2145), ThiN (COG1564), ThiR (COG1992)
